Pathway: Nucleotide excision repair - Primulina tabacum
KEGG pathway ptab03420
Organism: Primulina tabacum (Eukaryotes > Plants > Eudicots > African violet family)
Genes are placed on KEGG's reference pathway by orthology. The organism may not use every step.
Only part of this genome's gene assignments is listed here.
Class: Genetic Information Processing > Replication and repair

Genes
  142553557: DNA polymerase epsilon subunit 1 [K02324; EC 2.7.7.7]
  142520728: DNA polymerase epsilon subunit 2 [K02325; EC 2.7.7.7]
  142539213: DNA polymerase epsilon subunit 3 [K02326; EC 2.7.7.7]
  142536886: DNA polymerase delta subunit 1 [K02327; EC 2.7.7.7]
  142529213: DNA polymerase delta subunit 2 [K02328]
  142522193: DNA polymerase I [K02335; EC 2.7.7.7]
  142542335: DNA-directed RNA polymerases II, IV and V subunit 11-like [K03008]
  142553436: DNA-directed RNA polymerase II subunit RPB7 [K03015]
  142539081: DNA-directed RNA polymerases II, IV and V subunit 8B-like isoform X1 [K03016]
  142542362: transcription initiation factor TFIIH subunit 2 [K03142]
  142505227: transcription initiation factor TFIIH subunit 4 [K03144]
  142518556: uncharacterized protein LOC142518556 [K03504]
  142524240: uncharacterized protein LOC142524240 [K03505]
  142532682: uncharacterized protein LOC142532682 [K03505]
  142505744: RING-box protein 1a [K03868; EC 2.3.2.32]
  142555085: proliferating cell nuclear antigen [K04802]
  142542809: cyclin H [K06634]
  142542954: LOW QUALITY PROTEIN: replication protein A 70 kDa DNA-binding subunit A-like [K07466]
  142531532: DNA damage-binding protein 2 [K10140]
  142522421: LOW QUALITY PROTEIN: cullin-4-like [K10609]
  142534392: cullin-4-like [K10609]
  142528928: DNA ligase 1 [K10747; EC 6.5.1.1, 6.5.1.6, 6.5.1.7]
  142539241: replication factor C subunit 1 [K10754]
  142519781: replication factor C subunit 3-like [K10756]
  142529168: replication factor C subunit 3 [K10756]
  142529897: replication factor C subunit 3-like isoform X1 [K10756]
  142529080: xeroderma pigmentosum group C-complementing protein [K10838]
  142529820: ubiquitin receptor RAD23b-like isoform X1 [K10839]
  142539323: DNA excision repair protein ERCC-6 [K10841]
  142520479: CDK-activating kinase assembly factor MAT1 [K10842]
  142545587: DNA excision repair protein ERCC-2 [K10844; EC 5.6.2.3]
  142527779: TFIIH basal transcription factor complex TTD-A subunit [K10845]
  142531616: DNA excision repair protein ERCC-5 [K10846]
  142526504: DNA excision repair protein ERCC-4 [K10848; EC 3.1.-.-]
